Organism: Arabidopsis thaliana
Source: MapMan bin assignment (MapMan store resource 532)

Genes assigned to this bin (2):
- mtHsc70-1 (mitochondrial heat shock protein 70-1)
- MTHSC70-2 (mitochondrial HSO70 2)

MapMan bin: Protein translocation > mitochondrion > inner mitochondrion membrane TIM translocation system > accessory PAM module > chaperone component mtHSP70
Identifier: 23.2.2.6.2
Parent bin: Protein translocation > mitochondrion > inner mitochondrion membrane TIM translocation system > accessory PAM module
